One subsystem of AGORA2 Lactococcus lactis subsp lactis Il1403, a genome-scale metabolic model of Lactococcus lactis subsp lactis Il1403, version 2.01: 9 reactions and 9 genes.
Reactions are grouped by the subsystem they have in other AGORA2 strains.

1. aconitase (half-reaction A, Citrate hydro-lyase), EC 4.2.1.3
   Citrate ⇌ cis-Aconitate + H2O  (cytoplasm)
   Genes: g.613.peg.2178 and unknown gene

2. aconitase (half-reaction B, Isocitrate hydro-lyase), EC 4.2.1.3
   cis-Aconitate + H2O ⇌ Isocitrate  (cytoplasm)
   Genes: unknown gene and g.613.peg.2178

3. Isocitrate Dehydrogenase (NADP), EC 1.1.1.42
   Isocitrate + NADP+ → 2-Oxoglutarate + CO2 + NADPH  (cytoplasm)
   Genes: 272623.7.719_7.peg

4. Citrate Lyase, EC 4.1.3.6
   Citrate → Acetate + Oxaloacetate  (cytoplasm)
   Genes: g.613.peg.43 or g.613.peg.280 or g.613.peg.186

5. ITP oxaloacetate carboxy lyase adding ITP phosphoenolpyruvate forming, irreversible
   ITP(3-) + Oxaloacetate → CO2 + IDP(3-) + Phosphoenolpyruvate  (cytoplasm)
   Genes: g.613.peg.1651

6. Oxaloacetate synthase, reversible, EC 2.3.3.1, 2.3.3.3, 4.1.3.7
   Citrate + CoA + H+ ⇌ Acetyl-CoA + H2O + Oxaloacetate  (cytoplasm)
   Genes: 272623.7.717.peg

7. malic enzyme (NAD), EC 1.1.1.38
   L-malate + NAD+ → CO2 + NADH + Pyruvate  (cytoplasm)
   Genes: g.613.peg.2194

8. fumarate reductase, EC 1.3.99.1
   Fumarate + Ubiquinol-8 → Ubiquinone-8 + Succinate  (cytoplasm)

9. succinate dehydrogenase, EC 1.3.5.2
   FAD + Succinate ⇌ FADH2 + Fumarate  (cytoplasm)
   Genes: g.613.peg.495

Genes: g.613.peg.2178, g.613.peg.43, g.613.peg.280, g.613.peg.186, 272623.7.719_7.peg, g.613.peg.2194, g.613.peg.1651, 272623.7.717.peg, g.613.peg.495

Subsystem: Citric acid cycle